A KEGG organism pathway
Organism: Auricularia subglabra (Eukaryotes > Fungi > Basidiomycetes > Agaricomycetes)
The steps and any description are KEGG's general ones. This genome's genes are matched to them by orthology.

Reaction sequence 1
1. beta-D-Glucose 6-phosphate => D-Glucono-1,5-lactone 6-phosphate. beta-D-Glucose 6-phosphate + NADP+ <=> D-Glucono-1,5-lactone 6-phosphate + NADPH + H+ (R02736, EC 1.1.1.363, 1.1.1.49). Catalysed by glucose-6-phosphate 1-dehydrogenase: AURDEDRAFT_110495. Alternatively: beta-D-Glucose 6-phosphate + NAD+ <=> D-Glucono-1,5-lactone 6-phosphate + NADH + H+ (R10907, EC 1.1.1.363). Catalysed by glucose-6-phosphate 1-dehydrogenase: AURDEDRAFT_110495.
2. D-Glucono-1,5-lactone 6-phosphate => 6-Phospho-D-gluconate. D-Glucono-1,5-lactone 6-phosphate + H2O <=> 6-Phospho-D-gluconate (R02035, EC 3.1.1.31). Catalysed by 6-phosphogluconolactonase: AURDEDRAFT_50056.
3. 6-Phospho-D-gluconate => D-Ribulose 5-phosphate. 6-Phospho-D-gluconate + NADP+ <=> D-Ribulose 5-phosphate + CO2 + NADPH + H+ (R01528, EC 1.1.1.44). Catalysed by 6-phosphogluconate dehydrogenase: AURDEDRAFT_111632. Alternatively: 6-Phospho-D-gluconate + NAD+ <=> D-Ribulose 5-phosphate + CO2 + NADH + H+ (R10221, EC 1.1.1.343). Catalysed by 6-phosphogluconate dehydrogenase: AURDEDRAFT_111632.

Reaction sequence 2 (genes listed for only part of it)
1. beta-D-Glucose 6-phosphate => D-Glucono-1,5-lactone 6-phosphate. Reaction R02736 (AURDEDRAFT_110495), as in step 1 of reaction sequence 1. Alternatively: Reaction R10907 (AURDEDRAFT_110495), as in step 1 of reaction sequence 1.
2. D-Glucono-1,5-lactone 6-phosphate => 6-Phospho-D-gluconate. Reaction R02035 (AURDEDRAFT_50056), as in step 2 of reaction sequence 1.
3. 6-Phospho-D-gluconate => D-Ribulose 5-phosphate. Reaction R01528 (AURDEDRAFT_111632), as in step 3 of reaction sequence 1. Alternatively: Reaction R10221 (AURDEDRAFT_111632), as in step 3 of reaction sequence 1.
4. D-Ribulose 5-phosphate <=> D-Xylulose 5-phosphate. Reaction R01529. No gene is listed for this step.
5. From the product of step 3: D-Ribulose 5-phosphate <=> D-Ribose 5-phosphate. D-Ribose 5-phosphate <=> D-Ribulose 5-phosphate (R01056, EC 5.3.1.6). Catalysed by ribose 5-phosphate isomerase A: AURDEDRAFT_115686.
6. D-Ribose 5-phosphate + D-Xylulose 5-phosphate <=> Sedoheptulose 7-phosphate + D-Glyceraldehyde 3-phosphate. Reaction R01641. No gene is listed for this step.
7. Sedoheptulose 7-phosphate + D-Glyceraldehyde 3-phosphate <=> D-Erythrose 4-phosphate + D-Fructose 6-phosphate (R08575, EC 2.2.1.2). Catalysed by transaldolase: AURDEDRAFT_135511, AURDEDRAFT_170354.
8. D-Erythrose 4-phosphate + D-Xylulose 5-phosphate <=> D-Fructose 6-phosphate + D-Glyceraldehyde 3-phosphate. Reaction R01067. No gene is listed for this step.
9. D-Fructose 6-phosphate <=> alpha-D-Glucose 6-phosphate. alpha-D-Glucose 6-phosphate <=> D-Fructose 6-phosphate (R13199, EC 5.3.1.9). Catalysed by glucose-6-phosphate isomerase: AURDEDRAFT_110258.
10. alpha-D-Glucose 6-phosphate <=> beta-D-Glucose 6-phosphate (R02739, EC 5.3.1.9). Catalysed by glucose-6-phosphate isomerase: AURDEDRAFT_110258.

Reaction sequence 3 (genes listed for only part of it)
1. D-Ribulose 5-phosphate + Formaldehyde <=> D-arabino-Hex-3-ulose 6-phosphate. Reaction R05338. No gene is listed for this step.
2. D-arabino-Hex-3-ulose 6-phosphate <=> D-Fructose 6-phosphate. Reaction R05339. No gene is listed for this step.
3. D-Fructose 6-phosphate => D-Fructose 1,6-bisphosphate. ATP + D-Fructose 6-phosphate <=> ADP + D-Fructose 1,6-bisphosphate (R00756, EC 2.7.1.11). Catalysed by 6-phosphofructokinase 1: AURDEDRAFT_112756, AURDEDRAFT_113448.
4. D-Fructose 1,6-bisphosphate <=> D-Glyceraldehyde 3-phosphate. D-Fructose 1,6-bisphosphate <=> Glycerone phosphate + D-Glyceraldehyde 3-phosphate (R01068, EC 4.1.2.13). Catalysed by fructose-bisphosphate aldolase, class II: AURDEDRAFT_112497.

Further reactions
- D-Ribose 5-phosphate <=> 5-Phospho-alpha-D-ribose 1-diphosphate. ATP + D-Ribose 5-phosphate <=> AMP + 5-Phospho-alpha-D-ribose 1-diphosphate (R01049, EC 2.7.6.1). Catalysed by ribose-phosphate pyrophosphokinase: AURDEDRAFT_112823, AURDEDRAFT_113390.
- D-Xylulose 5-phosphate => D-Glyceraldehyde 3-phosphate. D-Xylulose 5-phosphate + Orthophosphate <=> Acetyl phosphate + D-Glyceraldehyde 3-phosphate + H2O (R01621, EC 4.1.2.9). Catalysed by xylulose-5-phosphate/fructose-6-phosphate phosphoketolase: AURDEDRAFT_109942, AURDEDRAFT_178034.
- D-Fructose 1,6-bisphosphate => D-Fructose 6-phosphate. D-Fructose 1,6-bisphosphate + H2O <=> D-Fructose 6-phosphate + Orthophosphate (R00762, EC 3.1.3.11). Catalysed by fructose-1,6-bisphosphatase I: AURDEDRAFT_53932, AURDEDRAFT_88250.
- alpha-D-Glucose 6-phosphate <=> beta-D-Fructose 6-phosphate (R02740, EC 5.3.1.9). Catalysed by glucose-6-phosphate isomerase: AURDEDRAFT_110258.
- D-Gluconic acid => 6-Phospho-D-gluconate. ATP + D-Gluconic acid <=> ADP + 6-Phospho-D-gluconate (R01737, EC 2.7.1.12). Catalysed by gluconokinase: AURDEDRAFT_75771.
- D-Glucono-1,5-lactone => D-Gluconic acid. D-Glucono-1,5-lactone + H2O <=> D-Gluconic acid (R01519, EC 3.1.1.17). Catalysed by gluconolactonase: AURDEDRAFT_136790, AURDEDRAFT_83599.
- alpha-D-Ribose 1-phosphate <=> D-Ribose 5-phosphate (R01057, EC 5.4.2.2). Catalysed by phosphoglucomutase: AURDEDRAFT_105903.

This pathway is Pentose phosphate pathway - Auricularia subglabra.
KEGG pathway adl00030
Class: Metabolism > Carbohydrate metabolism

Modules complete in this genome
- PRPP biosynthesis, ribose-5P => PRPP (M00005)
- Pentose phosphate pathway, oxidative phase, glucose-6P => ribulose-5P (M00006)
